Glycosphingolipid biosynthesis - globo and isoglobo series - Aspergillus chevalieri
KEGG pathway ache00603
Organism: Aspergillus chevalieri (Eukaryotes > Fungi > Ascomycetes > Eurotiomycetes)
Derived from the reference map by orthology, which does not show that the pathway is active here.
Only part of this genome's gene assignments is listed here.
Class: Metabolism > Glycan biosynthesis and metabolism

Reactions
- Globotriaosylceramide => Lactosylceramide. H2O + Globotriaosylceramide <=> D-Galactose + Lactosylceramide (R05961, EC 3.2.1.22). Catalysed by alpha-galactosidase: ACHE_70169S.
- Globoside => Globotriaosylceramide. H2O + Globoside <=> N-Acetyl-D-galactosamine + Globotriaosylceramide (R05963, EC 3.2.1.52). Catalysed by hexosaminidase: HEX1 (ACHE_60608S).
